adenosquamous gallbladder carcinoma
Mus musculus, Rat Genome Database disease ontology annotations

A gallbladder carcinoma that derives from squamous cells and gland-like cells.

Identifier: DOID:5627
Synonyms: adenosquamous carcinoma of gallbladder; adenosquamous carcinoma of the gallbladder
Parent terms: is a adenosquamous carcinoma; is a gallbladder carcinoma
Evidence codes: ISO sequence orthology

Genes annotated directly (2):
- Ddr2 (discoidin domain receptor family, member 2): disease progression, ISO PMID:29043607
- Ifitm1 (interferon induced transmembrane protein 1): disease progression, ISO PMID:29043607
